Organism: Fragaria vesca
Source: MapMan bin assignment (PLAZA 5.0)

Genes assigned to this bin (1):
- FvH4_2g01950

MapMan bin: Protein translocation > nucleus > nucleocytoplasmic transport > nuclear pore complex (NPC) > inner ring > scaffold nucleoporin (NUP188)
Identifier: 23.5.1.1.2.2
Parent bin: Protein translocation > nucleus > nucleocytoplasmic transport > nuclear pore complex (NPC) > inner ring
